Sulfur metabolism in Ornithinibacillus massiliensis
Subsystem of 1944633.3 (emmamglass/ProbioticsAndWomensHealth), a genome-scale metabolic model of Ornithinibacillus massiliensis. It holds 5 reactions and 14 genes.
The model file names no subsystems; reactions are grouped by the subsystem or pathway that their identifiers have in BiGG, VMH, KEGG or MetaCyc, so a group may be only a fragment of its pathway.
The model names genes by KEGG entries, such as pnp:IJ22_00430. These are probably homologs, not this organism's own genes.

1. alkanesulfonate, reduced-FMN:oxygen oxidoreductase, EC 1.14.14.5
   Alkanesulfonate + O2 + FMNH2 ⇌ Sulfite + RCHO + H2O + FMN  (cytosol)
   Genes: pnp:IJ22_00430 or ocn:CUC15_14970 or vne:CFK40_00455 or psyh:D0S48_14060 or bthv:CQJ30_04245 or bthv:CQJ30_03745 or pam:PANA_1376

2. thiosulfate:cyanide sulfurtranserase, EC 2.8.1.1
   HCN + H2S2O3 ⇌ Thiocyanate + H+ + Sulfite  (cytosol)
   Genes: vne:CFK40_20460

3. 3'-Phospho-5'-Adenylyl Sulfate 3'-Phosphohydrolase, EC 3.1.3.7
   3-phosphoadenylylsulfate + H2O → Phosphate + APS  (cytosol)
   Genes: pola:BXQ17_04400 or vir:X953_08660 or gfe:Gferi_00710

4. L-Homocysteine Hydrogen-Sulfide-Lyase (Deaminating; 2-Oxobutanoate-Forming), EC 4.4.1.2
   H2O + Homocysteine → NH3 + H+ + 2-Oxobutyrate + H2S  (cytosol)
   Genes: ocn:CUC15_07025

5. thiosulfate:6-decylubiquinone oxidoreductase, EC 1.8.5.2
   Decylubiquinone + 2 H2S2O3 ⇌ Decylubiquinol + Tetrathionate  (cytosol)
   Genes: vir:X953_17915 or clg:Calag_1231

Genes: pnp:IJ22_00430, ocn:CUC15_14970, vne:CFK40_00455, psyh:D0S48_14060, bthv:CQJ30_04245, bthv:CQJ30_03745, pam:PANA_1376, pola:BXQ17_04400, vir:X953_08660, gfe:Gferi_00710, ocn:CUC15_07025, vne:CFK40_20460, vir:X953_17915, clg:Calag_1231